Steroid biosynthesis in Rhodotorula sp.
Subsystem of Rhodotorula_sp_JG_1b (RamanLab/Metabolic-Modelling-of-the-ISS-Microbiome), a genome-scale metabolic model of Rhodotorula sp.. It holds 5 reactions and 6 genes.
The model file names no subsystems; reactions are grouped by the subsystem or pathway that their identifiers have in BiGG, VMH, KEGG or MetaCyc, so a group may be only a fragment of its pathway.

1. C s24 sterol reductase endoplamic reticular, EC 1.3.1.71
   5,7,22,24(28)-Ergostatetraenol + H+ + NADPH -> Ergosterol + NADP  (r0)
   Genes: RHOSPDRAFT_32793

2. lanosterol synthase, EC 5.4.99.7
   Squalene 2,3-oxide -> Lanosterol  (cytosol)
   Genes: RHOSPDRAFT_21335

3. S adenosyl methionine delta 24 sterol c methyltransferase, EC 2.1.1.41
   S-Adenosyl-L-methionine + Zymosterol -> S-Adenosyl-homocysteine + Fecosterol + H+  (cytosol)
   Genes: RHOSPDRAFT_15541

4. C-8 sterol isomerase
   Fecosterol -> Episterol  (cytosol)
   Genes: RHOSPDRAFT_17154

5. Squalene epoxidase endoplasmic reticular NADP, EC 1.14.13.132, 1.14.99.7
   H+ + NADPH + O2 + Supraene -> Squalene 2,3-oxide + H2O + NADP  (r0)
   Genes: RHOSPDRAFT_37230 and RHOSPDRAFT_35269